L-lysine biosynthesis via DAP pathway in Acinetobacter defluvii

Class: Amino-acid biosynthesis. Proteins placed by automatic annotation (unreviewed entries).

Sub-pathway: (S)-tetrahydrodipicolinate from L-aspartate
Step 1 of 4: aspartate kinase (EC 2.7.2.4). Genes: DJ533_07975 (A0A2S2FC06)
  L-aspartate + ATP = 4-phospho-L-aspartate + ADP [RHEA:23776]
Step 2 of 4: aspartate-semialdehyde dehydrogenase (EC 1.2.1.11). Genes: asd (DJ533_16730, A0A2S2FGJ2)
  L-aspartate 4-semialdehyde + phosphate + NADP(+) = 4-phospho-L-aspartate + NADPH + H(+) [RHEA:24284]
Step 3 of 4: 4-hydroxy-tetrahydrodipicolinate synthase (EC 4.3.3.7). Genes: dapA (DJ533_02805, A0A2S2FBD5)
  L-aspartate 4-semialdehyde + pyruvate = (2S,4S)-4-hydroxy-2,3,4,5-tetrahydrodipicolinate + H2O + H(+) [RHEA:34171]
Step 4 of 4: 4-hydroxy-tetrahydrodipicolinate reductase (EC 1.17.1.8). Genes: dapB (DJ533_02715, A0A2S2F9E1)
  (S)-2,3,4,5-tetrahydrodipicolinate + NAD(+) + H2O = (2S,4S)-4-hydroxy-2,3,4,5-tetrahydrodipicolinate + NADH + H(+) [RHEA:35323]
  (S)-2,3,4,5-tetrahydrodipicolinate + NADP(+) + H2O = (2S,4S)-4-hydroxy-2,3,4,5-tetrahydrodipicolinate + NADPH + H(+) [RHEA:35331]

Sub-pathway: DL-2,6-diaminopimelate from (S)-tetrahydrodipicolinate
Step 1 of 1: diaminopimelate dehydrogenase (EC 1.4.1.16). Genes: DJ533_05515 (A0A2S2FAU9)
  meso-2,6-diaminopimelate + NADP(+) + H2O = (S)-2-amino-6-oxoheptanedioate + NH4(+) + NADPH + H(+) [RHEA:13561]

Sub-pathway: LL-2,6-diaminopimelate from (S)-tetrahydrodipicolinate (succinylase route)
Step 1 of 3: 2,3,4,5-tetrahydropyridine-2,6-dicarboxylate N-succinyltransferase (EC 2.3.1.117). Genes: dapD (DJ533_13730, A0A2S2FHT2)
  (S)-2,3,4,5-tetrahydrodipicolinate + succinyl-CoA + H2O = (S)-2-succinylamino-6-oxoheptanedioate + CoA [RHEA:17325]
Step 3 of 3: succinyl-diaminopimelate desuccinylase (EC 3.5.1.18). Genes: dapE (DJ533_14710, A0A2S2FFJ4)
  N-succinyl-(2S,6S)-2,6-diaminopimelate + H2O = (2S,6S)-2,6-diaminopimelate + succinate [RHEA:22608]

Sub-pathway: DL-2,6-diaminopimelate from LL-2,6-diaminopimelate
Step 1 of 1: diaminopimelate epimerase (EC 5.1.1.7). Genes: dapF (DJ533_13575, A0A2S2FEY1)
  (2S,6S)-2,6-diaminopimelate = meso-2,6-diaminopimelate [RHEA:15393]

Sub-pathway: L-lysine from DL-2,6-diaminopimelate
Step 1 of 1: diaminopimelate decarboxylase (EC 4.1.1.20). Genes: lysA (DJ533_13580, A0A2S2FGS9)
  meso-2,6-diaminopimelate + H(+) = L-lysine + CO2 [RHEA:15101]
